tRNA modification in Photorhabdus laumondii sub laumondii TTO1

Genome GCF_000196155.1 (Gammaproteobacteria); 42 of 67 orthologous groups present.

- DusA, tRNA-dihydrouridine synthase (COG0042; EC 1.3.1.91): PLU_RS07645 (WP_011145813.1, 310 aa), PLU_RS20230 (WP_011148210.1, 321 aa), PLU_RS21555 (WP_011148454.1, 345 aa)
- MiaA, tRNA A37 N6-isopentenylltransferase MiaA (COG0324; EC 2.5.1.75): PLU_RS22630 (WP_011148655.1, 313 aa)
- MiaB, tRNA A37 methylthiotransferase MiaB (COG0621; EC 2.8.4.3): PLU_RS06530 (WP_011145636.1, 476 aa)
- MiaE, tRNA isopentenyl-2-thiomethyl-A37 hydroxylase MiaE (COG4445): PLU_RS03605 (WP_011145096.1, 253 aa)
- TsaB, tRNA A37 threonylcarbamoyladenosine modification protein TsaB (COG1214): PLU_RS10650 (WP_011146386.1, 231 aa)
- TsaC, tRNA A37 threonylcarbamoyladenosine synthetase subunit TsaC/SUA5/YrdC (COG0009; EC 2.7.7.87): PLU_RS12185 (WP_011146680.1, 206 aa), PLU_RS23235 (WP_011148762.1, 189 aa)
- TsaD, tRNA A37 threonylcarbamoyltransferase TsaD (COG0533; EC 2.3.1.234): PLU_RS19710 (WP_011148109.1, 337 aa)
- TcdA, tRNA A37 threonylcarbamoyladenosine dehydratase (COG1179): PLU_RS03200 (WP_011145025.1, 270 aa)
- TrmB, tRNA G46 N7-methylase TrmB (COG0220; EC 2.1.1.33): PLU_RS05780 (WP_011145497.1, 239 aa)
- TrmD, tRNA G37 N-methylase TrmD (COG0336; EC 2.1.1.228): PLU_RS06240 (WP_011145583.1, 250 aa)
- MnmA, tRNA U34 2-thiouridine synthase MnmA/TrmU, contains the PP-loop ATPase domain (COG0482; EC 2.8.1.13): PLU_RS13910 (WP_011147024.1, 367 aa)
- MnmC, tRNA U34 5-methylaminomethyl-2-thiouridine-forming methyltransferase MnmC (COG4121; EC 2.1.1.61): PLU_RS15850 (WP_011147392.1, 680 aa)
- MnmE, tRNA U34 5-carboxymethylaminomethyl modifying GTPase MnmE/TrmE (COG0486): PLU_RS24310 (WP_011148958.1, 454 aa)
- MnmG, tRNA U34 5-carboxymethylaminomethyl modifying enzyme MnmG/GidA (COG0445): PLU_RS00225 (WP_011144461.1, 629 aa)
- PcnB, tRNA nucleotidyltransferase/poly(A) polymerase (COG0617; EC 2.7.7.72): PLU_RS04355 (WP_228957153.1, 500 aa), PLU_RS19690 (WP_011148105.1, 416 aa)
- QueA, S-adenosylmethionine:tRNA-ribosyltransferase-isomerase (queuine synthetase) (COG0809; EC 2.4.99.17): PLU_RS19365 (WP_011148040.1, 355 aa)
- QueC, 7-cyano-7-deazaguanine synthase (queuosine biosynthesis) (COG0603; EC 6.3.4.20): PLU_RS19165 (WP_011148001.1, 232 aa)
- QueD, 6-pyruvoyl-tetrahydropterin synthase (COG0720; EC 4.1.2.50): PLU_RS03505 (WP_011145078.1, 120 aa), PLU_RS13860 (WP_011147014.1, 194 aa)
- QueE, 7-carboxy-7-deazaguanine synthase NrdG/QueE (COG0602; EC:4.3.99.3): PLU_RS03500 (WP_011145077.1, 223 aa), PLU_RS22215 (WP_011148580.1, 154 aa)
- QueFC, NADPH-dependent 7-cyano-7-deazaguanine reductase QueF, C-terminal domain (COG0780; EC 1.7.1.13): PLU_RS03270 (WP_011145038.1, 282 aa)
- QueG, Epoxyqueuosine reductase QueG (queuosine biosynthesis) (COG1600; EC 1.17.99.6): PLU_RS22650 (WP_041381219.1, 385 aa)
- SpoU, tRNA G18 (ribose-2'-O)-methylase SpoU (COG0566; EC 2.1.1.34): PLU_RS06340 (WP_011145598.1, 338 aa), PLU_RS22590 (WP_011148647.1, 244 aa)
- TadA, tRNA(Arg) A34 adenosine deaminase TadA (COG0590; EC 3.5.4.33): PLU_RS16510 (WP_011147512.1, 173 aa)
- RluF, tRNA(Tyr)-35 pseudouridylate synthase RluF (COG1187): PLU_RS12165 (WP_011146676.1, 310 aa), PLU_RS13900 (WP_041380117.1, 209 aa), PLU_RS14225 (WP_011147087.1, 233 aa)
- Tgt, Queuine/archaeosine tRNA-ribosyltransferase (COG0343; EC 2.4.2.29): PLU_RS19360 (WP_011148039.1, 374 aa)
- TilS, tRNA(Ile)-lysidine synthase TilS/MesJ or tRNA-C32 2-thiocytidine synthase TtcA (COG0037; EC 6.3.4.19;EC 2.8.1.-): PLU_RS03410 (WP_011145065.1, 442 aa), PLU_RS12750 (WP_041380103.1, 304 aa)
- TmcA, tRNA(Met) C34 N-acetyltransferase TmcA (COG1444; EC 2.3.1.193): PLU_RS13510 (WP_011146946.1, 682 aa)
- Trm4, tRNA-C34 or C48 C5-methylase Trm4/Trm9 (COG0144; EC:2.1.1.229;EC 2.1.1.-): PLU_RS23260 (WP_011148767.1, 429 aa)
- Trm7, tRNA-C32/G34 (ribose-2'-O)-methylase Trm7 (COG0293; EC 2.1.1.205): PLU_RS22400 (WP_011148612.1, 209 aa)
- TrmA, tRNA/tmRNA/rRNA uracil-C5-methylase, TrmA/RlmC/RlmD family (COG2265; EC 2.1.1.35;EC 2.1.1.189;EC 2.1.1.190): PLU_RS04530 (WP_011145274.1, 438 aa), PLU_RS07980 (WP_011145881.1, 377 aa), PLU_RS23500 (WP_109792008.1, 367 aa)
- TrmJ, tRNA-C32,U32 (ribose-2'-O)-methylase TrmJ or a related methyltransferase (COG0565; EC 2.1.1.200): PLU_RS16355 (WP_011147480.1, 241 aa)
- Dcm, tRNA-C38 C5-methylase DNMT2/TRDMT1 (COG0270; EC 2.1.1.204): PLU_RS01650 (WP_011144731.1, 478 aa), PLU_RS02960 (WP_011144977.1, 379 aa)
- CmoB, tRNA-U34 carboxymethyltransferase CmoB (COG0500; EC 2.5.1.-): PLU_RS23970 (WP_011148892.1, 232 aa), PLU_RS24235 (WP_011148944.1, 318 aa), PLU_RS24240 (WP_011148945.1, 317 aa), PLU_RS24245 (WP_011148946.1, 317 aa), PLU_RS24255 (WP_011148947.1, 317 aa)
- CmoM, tRNA-U34 5-carboxymethoxyuridine methylase CmoM (COG2227; EC:2.1.1.-): PLU_RS11170 (WP_228957078.1, 323 aa), PLU_RS15185 (WP_011147268.1, 240 aa), PLU_RS18585 (WP_011147883.1, 285 aa)
- TapT, tRNA-U47 aminocarboxypropyltransferase TapT (COG1187; EC:2.5.1.25): PLU_RS12165 (WP_011146676.1, 310 aa), PLU_RS13900 (WP_041380117.1, 209 aa), PLU_RS14225 (WP_011147087.1, 233 aa)
- TrmL, tRNA(Leu) C34 or U34 (ribose-2'-O)-methylase TrmL, contains SPOUT domain (COG0219; EC 2.1.1.207): PLU_RS23975 (WP_011148893.1, 162 aa)
- TrmN6, tRNA1(Val) A37 N6-methylase TrmN6 (COG4123; EC 2.1.1.223): PLU_RS16645 (WP_011147536.1, 244 aa), PLU_RS17505 (WP_011147711.1, 612 aa)
- TrmO, tRNA (Thr-GGU) A37 N6-methylase (COG1720; EC 2.1.1.-): PLU_RS03430 (WP_011145069.1, 235 aa)
- Trm14, tRNA-G6 N2-methylase Trm14 (COG0116; EC 2.1.1.256): PLU_RS08850 (WP_011146042.1, 705 aa)
- TruA, tRNA-U38,U39,U40 pseudouridine synthase TruA (COG0101; EC 5.4.99.12): PLU_RS15790 (WP_173362530.1, 264 aa)
- TruB, tRNA-U55 pseudouridine synthase TruB (COG0130; EC 5.4.99.25): PLU_RS22345 (WP_011148603.1, 315 aa)
- TruD, tRNA(Glu) U13 pseudouridine synthase TruD (COG0585; EC 5.4.99.27): PLU_RS03570 (WP_011145091.1, 349 aa)
Not found in this genome: TsaE (COG0802), Bud32 (COG3642), Pcc1 (COG2892), Trm11 (COG1041), CCA1 (COG1746), Cgi121 (COG1617), Gcd14 (COG2519), Pus10 (COG1258), SEN2 (COG1676), SelU (COG2603), Tan1 (COG1818), Thg1 (COG4021), TiaS (COG1571), TmcAL (COG1323), Trl1 (COG5324), Trm5 (COG2520), TrmFO (COG1206), TrmK (COG2384), TrmR (COG4122), TrmY (COG1901), Trm1 (COG1867), Trm10 (COG2419), Tyw1 (COG0731), Tyw3 (COG1590),  (COG2117)
